Organism: Chondrus crispus
Source: MapMan bin assignment (Mercator4 X4, Ensembl Plants 39)

Oxoprolinase (1):
CHC_T00008487001

MapMan bin: Redox homeostasis > low-molecular-weight scavengers > glutathione metabolism > glutathione degradation
Identifier: 10.3.3.2
Parent bin: Redox homeostasis > low-molecular-weight scavengers > glutathione metabolism
Child terms with annotated genes: Redox homeostasis > low-molecular-weight scavengers > glutathione metabolism > glutathione degradation > oxoprolinase (1)
